Photosynthesis > photophosphorylation > photosystem II > LHC-II complex > component LHCq
Erigeron canadensis, MapMan bin assignment (PLAZA 5.0)

Identifier: 1.1.1.1.5
Parent bin: Photosynthesis > photophosphorylation > photosystem II > LHC-II complex

Genes assigned to this bin (1):
- ECA238G4093
